1,6-anhydro-N-acetylmuramate degradation in Alterirhizorhabdus solaris

Class: Amino-sugar metabolism. Proteins placed by automatic annotation (unreviewed entries).

Member: anhydro-N-acetylmuramic acid kinase (EC 2.7.1.170). Genes: anmK (FOY91_12765, A0A558R1L2)
  1,6-anhydro-N-acetyl-beta-muramate + ATP + H2O = N-acetyl-D-muramate 6-phosphate + ADP + H(+) [RHEA:24952]
